A KEGG organism pathway
Organism: Actinotignum urinale (Prokaryotes > Bacteria > Actinomycetota > Actinotignum)
Projected from a reference pathway through KEGG orthologs, so not all of it need apply to this organism.
Only part of this genome's gene assignments is listed here.

Reactions:
- Riboflavin => FMN. ATP + Riboflavin <=> ADP + FMN (R00549, EC 2.7.1.26). Catalysed by riboflavin kinase / FMN adenylyltransferase: CJ184_000760.
- FMN => FAD. ATP + FMN <=> Diphosphate + FAD (R00161, EC 2.7.7.2). Catalysed by riboflavin kinase / FMN adenylyltransferase: CJ184_000760.

The pathway described above: Riboflavin metabolism - Actinotignum urinale
KEGG pathway auu00740
Class: Metabolism > Metabolism of cofactors and vitamins
